# Chromatin organisation > post-translational histone modification > histone acetylation > NuA4 histone acetyltransferase complex > module shared with NuA4/SWR1 complexes > component ARP4

Organism: Hordeum vulgare
Source: MapMan bin assignment (PLAZA 5.0)

Genes assigned to this bin (2):
- Horvu_MOREX_5H01G523100
- Horvu_MOREX_6H01G217000

Identifier: 12.3.1.1.5.1
Parent bin: Chromatin organisation > post-translational histone modification > histone acetylation > NuA4 histone acetyltransferase complex > module shared with NuA4/SWR1 complexes
